UDP-alpha-D-glucuronate biosynthesis in Flavobacterium sufflavum

Class: Nucleotide-sugar biosynthesis. Proteins placed by automatic annotation (unreviewed entries).

Sub-pathway: UDP-alpha-D-glucuronate from UDP-alpha-D-glucose
Step 1 of 1: UDP-glucose 6-dehydrogenase (EC 1.1.1.22). Genes: EOD40_10290 (A0A3S2V453)
  UDP-alpha-D-glucose + 2 NAD(+) + H2O = UDP-alpha-D-glucuronate + 2 NADH + 3 H(+) [RHEA:23596]
